EMBL GEMs Sulfitobacter marinus DSM 23422: Alternate Carbon Metabolism
Organism: Sulfitobacter marinus DSM 23422
86 reactions and 75 genes.
The model file names no subsystems; reactions are grouped by the subsystem or pathway that their identifiers have in BiGG, VMH, KEGG or MetaCyc, so a group may be only a fragment of its pathway.

- H+ + NADH + 2-Dehydro-D-gluconate -> D-Gluconate + NAD+ in the cytosol. 2-dehydro-D-gluconate reductase (NADH), encoded by WP_093915575.1.
- 5-Dehydro-D-gluconate + H+ + NADPH <-> D-Gluconate + NADP+ in the cytosol. 5-dehydro-D-gluconate reductase (EC 1.1.1.69), encoded by WP_093914698.1.
- H+ + NADPH + 2-Dehydro-D-gluconate -> D-Gluconate + NADP+ in the cytosol. 2-dehydro-D-gluconate reductase (NADPH) (EC 1.1.1.215), encoded by WP_093915575.1.
- H2O + 2-Hydroxyhepta-2-4-dienedioate -> 2,4-Dihydroxyhept-2-enedioate in the cytosol. 2hh24dd hydratase, no gene assigned.
- 2,4-Dihydroxyhept-2-enedioate -> Pyruvate + Succinic semialdehyde in the cytosol. 2,4-dihydroxyhept-2-ene-1,7-dioic acid aldolase (EC 4.1.2.52), encoded by WP_093916475.1.
- Methylisocitrate <-> Pyruvate + Succinate in the cytosol. Methylisocitrate lyase (EC 4.1.3.30), encoded by WP_093916577.1 or WP_093917357.1.
- D-Ribulose 5-phosphate <-> D-Arabinose 5-phosphate in the cytosol. Arabinose-5-phosphate isomerase (EC 5.3.1.13), encoded by WP_093916182.1.
- N-acetylmuramate 6-phosphate + H2O -> N-Acetyl-D-glucosamine 6-phosphate + D-Lactate in the cytosol. N-acetylmuramate 6-phosphate hydrolase (EC 4.2.1.126), no gene assigned.
- N-Acetyl-D-glucosamine 6-phosphate + H2O -> Acetate + D-Glucosamine 6-phosphate in the cytosol. N-acetylglucosamine-6-phosphate deacetylase (EC 3.5.1.25), encoded by WP_093916747.1.
- Methanol + NAD+ <-> Formaldehyde + H+ + NADH in the cytosol. Alcohol dehydrogenase (methanol) (EC 1.1.1.244), encoded by WP_093914585.1 or WP_093916105.1.
- D-Glyceraldehyde + H+ + NADH <-> Glycerol + NAD+ in the cytosol. Alcohol dehydrogenase (glycerol) (EC 1.1.1.72), encoded by WP_093914399.1 or WP_093915310.1.
- ATP + Glycerol -> ADP + Glycerol 3-phosphate + H+ in the cytosol. Glycerol kinase (EC 2.7.1.30), encoded by WP_093914586.1.
- Glycerol 3-phosphate + NADP+ <-> Dihydroxyacetone phosphate + H+ + NADPH in the cytosol. Glycerol-3-phosphate dehydrogenase (NADP) (EC 1.1.1.94), encoded by WP_093916246.1.
- NAD+ + Butanol <-> Butanal + H+ + NADH in the cytosol. Alcohol dehydrogenase (butanol) (EC 1.1.1, 1.1.1.-), encoded by WP_093914585.1 or WP_093915310.1.
- Butanal + H2O + NAD+ -> Butyrate (n-C4:0) + 2 H+ + NADH in the cytosol. Aldehyde dehydrogenase (butanal, NAD), encoded by WP_093916548.1.
- Acetyl-CoA + Butyrate (n-C4:0) -> Acetate + Butanoyl-CoA in the cytosol. Acetyl-CoA:butyrate-CoA transferase (EC 2.8.3.8), encoded by WP_093914647.1 and WP_093916867.1.
- H2O + NAD+ + Phenylacetaldehyde <-> 2 H+ + NADH + Phenylacetic acid in the cytosol. Aldehyde dehydrogenase (phenylacetaldehyde, NAD) (EC 1.2.1.5), no gene assigned.
- ATP + CoA + Phenylacetic acid -> AMP + Phenylacetyl-CoA + Diphosphate in the cytosol. Phenylacetate-CoA ligase (EC 6.2.1.30), encoded by WP_093916467.1 or WP_093916573.1.
- H+ + NADPH + O2 + Phenylacetyl-CoA -> H2O + NADP+ + Ring 1,2-epoxyphenylacetyl-CoA in the cytosol. Ring 1,2-phenylacetyl-CoA epoxidase (NADPH), no gene assigned.
- Ring 1,2-epoxyphenylacetyl-CoA <-> 2-oxepin-2(3H)-ylideneacetyl-CoA in the cytosol. Ring 1,2-epoxyphenylacetyl-CoA isomerase (oxepin-CoA forming), encoded by WP_093916019.1.
- 2-oxepin-2(3H)-ylideneacetyl-CoA + 2 H2O + NADP+ -> 3-oxo-5,6-dehydrosuberyl-CoA + 2 H+ + NADPH in the cytosol. Oxepin-CoA hydrolase/ 3-oxo-5,6-dehydrosuberyl-CoA semialdehyde dehydrogenase (NADP+), encoded by WP_093916179.1.
- 3-oxo-5,6-dehydrosuberyl-CoA + CoA -> 2,3-dehydroadipyl-CoA + Acetyl-CoA in the cytosol. 3-oxo-5,6-dehydrosuberyl-CoA thiolase (EC 2.3.1.223), encoded by WP_093916019.1 and WP_093917348.1.
- 2,3-dehydroadipyl-CoA + H2O <-> (3S)-3-Hydroxyadipyl-CoA in the cytosol. 2,3-dehydroadipyl-CoA hydratase (EC 4.2.1.17), encoded by WP_093917534.1.
- (3S)-3-Hydroxyadipyl-CoA + NAD+ <-> H+ + NADH + 3-Oxoadipyl-CoA in the cytosol. 3-hydroxyadipyl-CoA dehydrogenase (NAD+) (EC 1.1.1.35), no gene assigned.
- Acetyl-CoA + Hexanoate (n-C6:0) -> Acetate + Hexanoyl-CoA (n-C6:0CoA) in the cytosol. Acetyl-CoA:hexanoate-CoA transferase (EC 2.8.3.8), encoded by WP_093914647.1 and WP_093916867.1.
- H2O + NADP+ + Propanal -> 2 H+ + NADPH + Propionate (n-C3:0) in the cytosol. Aldehyde dehydrogenase (propanal, NADP), encoded by WP_093916548.1.
- ATP + CoA + Propionate (n-C3:0) -> ADP + Phosphate + Propanoyl-CoA in the cytosol. Acetate-CoA ligase (ADP-forming) (EC 6.2.1.13), encoded by WP_093915832.1.
- H2O + Oxaloacetate + Propanoyl-CoA -> 2-Methylcitrate + CoA + H+ in the cytosol. 2-methylcitrate synthase (EC 2.3.3.5), no gene assigned.
- 2-Methylcitrate -> Cis-2-Methylaconitate + H2O in the cytosol. 2-methylcitrate dehydratase (EC 4.2.1.79), no gene assigned.
- Cis-2-Methylaconitate + H2O <-> Methylisocitrate in the cytosol. 2-methylisocitrate dehydratase (EC 4.2.1.99), encoded by WP_093915827.1.
- Phosphate + Propanoyl-CoA -> CoA + Propanoyl phosphate in the cytosol. Phosphate acetyltransferase (EC 2.3.1.8), no gene assigned.
- ADP + Propanoyl phosphate <-> ATP + Propionate (n-C3:0) in the cytosol. Propionate kinase (EC 2.7.2.15), encoded by WP_093916938.1 or WP_093917136.1.
- Allantoate + 2 H+ + 2 H2O -> CO2 + 2 Ammonium + (-)-Ureidoglycolate in the cytosol. Allantoate amidohydrolase (EC 3.5.3.9), no gene assigned.
- D-Altronate -> 2-Dehydro-3-deoxy-D-gluconate + H2O in the cytosol. Altronate hydrolase (EC 4.2.1.7), encoded by WP_093915814.1.
- 2-Dehydro-3-deoxy-D-gluconate + ATP -> 2-Dehydro-3-deoxy-D-gluconate 6-phosphate + ADP + H+ in the cytosol. 2-dehydro-3-deoxygluconokinase (EC 2.7.1.45), encoded by WP_093914574.1.
- D Arabinose <-> D-Ribulose in the cytosol. L-fucose isomerase (EC 5.3.1.3), encoded by WP_093916606.1.
- L-Arginine + H2O -> L-Citrulline + Ammonium in the cytosol. Arginine deiminase (EC 3.5.3.6), encoded by WP_093917382.1.
- H2O + Cyclic diguanosine monophosphate -> H+ + 5-Phosphoguanylyl(3->5)guanosine in the cytosol. 3,5-cyclic-nucleotide phosphodiesterase, encoded by WP_093914977.1 or WP_093915010.1 or WP_093915150.1 or WP_093915349.1 or WP_093917685.1.
- Cytidine + H2O -> Cytosine + D-Ribose in the cytosol. Cytidine hydrolase (EC 3.2.2.8), encoded by WP_093915026.1.
- ATP + D-Ribose -> ADP + H+ + Alpha-D-Ribose 5-phosphate in the cytosol. Ribokinase (EC 2.7.1.15), encoded by WP_093916295.1 or WP_093917149.1.
- Alpha-D-Ribose 1-phosphate <-> Alpha-D-Ribose 5-phosphate in the cytosol. Phosphopentomutase (EC 5.4.2, 5.4.2.2, 5.4.2.7), encoded by WP_093914597.1 or WP_093915591.1.
- ATP + Deoxyribose -> 2-Deoxy-D-ribose 5-phosphate + ADP + H+ in the cytosol. Deoxyribokinase (EC 2.7.1.15), encoded by WP_093916295.1.
- 2-Deoxy-D-ribose 5-phosphate -> Acetaldehyde + Glyceraldehyde 3-phosphate in the cytosol. Deoxyribose-phosphate aldolase (EC 4.1.2.4), encoded by WP_093916549.1.
- Acetaldehyde + H2O + NAD+ -> Acetate + 2 H+ + NADH in the cytosol. Aldehyde dehydrogenase (acetaldehyde, NAD) (EC 1.2.1.5), encoded by WP_093915669.1 or WP_093916108.1 or WP_093916548.1.
- Acetaldehyde + H2O + NADP+ -> Acetate + 2 H+ + NADPH in the cytosol. Aldehyde dehydrogenase (acetaldehyde, NADP) (EC 1.2.1.5), encoded by WP_093916548.1.
- 2-Deoxy-D-ribose 1-phosphate <-> 2-Deoxy-D-ribose 5-phosphate in the cytosol. Phosphopentomutase 2 (deoxyribose) (EC 5.4.2.7), encoded by WP_093915591.1.
- Formyl-CoA + Oxalate <-> Formate + Oxalyl-CoA in the cytosol. Formyl-CoA Transferase (EC 2.8.3.16), encoded by WP_093916486.1.
- ATP + D-Fructose 1-phosphate -> ADP + D-Fructose 1,6-bisphosphate + H+ in the cytosol. Fructose-1-phosphate kinase (EC 2.7.1.56), no gene assigned.
- D-Galactarate -> 5-Dehydro-4-deoxy-D-glucarate + H2O in the cytosol. Galactarate dehydratase (EC 4.2.1.42), encoded by WP_093915814.1.
- 5-Dehydro-4-deoxy-D-glucarate -> 2-Hydroxy-3-oxopropanoate + Pyruvate in the cytosol. 5-dehydro-4-deoxyglucarate aldolase (EC 4.1.2.20), no gene assigned.
- Hydroxypyruvate <-> 2-Hydroxy-3-oxopropanoate in the cytosol. Hydroxypyruvate isomerase (EC 5.3.1.22), encoded by WP_093916443.1.
- 2-Hydroxy-3-oxopropanoate + H+ + NADH <-> (R)-Glycerate + NAD+ in the cytosol. Tartronate semialdehyde reductase (EC 1.1.1.60), encoded by WP_093915018.1 or WP_093915297.1 or WP_093917073.1.
- D-Glucuronate <-> D-Fructuronate in the cytosol. Glucuronate isomerase (D-glucuronate) (EC 5.3.1.12), encoded by WP_093914576.1.
- D-Mannonate + NAD+ <-> D-Fructuronate + H+ + NADH in the cytosol. Mannonate oxidoreductase (EC 1.1.1.57), encoded by WP_093914583.1.
- D-Galacturonate <-> D-Tagaturonate in the cytosol. Glucuronate isomerase (D-galacturonate) (EC 5.3.1.12), encoded by WP_093914576.1.
- D-Altronate + NAD+ <-> H+ + NADH + D-Tagaturonate in the cytosol. Tagaturonate reductase (EC 1.1.1.58), no gene assigned.
- H+ + Hydroxypyruvate + NADH -> (R)-Glycerate + NAD+ in the cytosol. Hydroxypyruvate reductase (NADH) (EC 1.1.1.81), encoded by WP_093914568.1 or WP_093915575.1 or WP_093916359.1 or WP_093916693.1 or WP_093916904.1.
- H+ + Hydroxypyruvate + NADPH -> (R)-Glycerate + NADP+ in the cytosol. Hydroxypyruvate reductase (NADPH) (EC 1.1.1.81), encoded by WP_093915575.1 or WP_093916693.1.
- Myo-Inositol + NADP+ <-> H+ + NADPH + 2-Inosose in the cytosol. Ketoinositol reductase, encoded by WP_093915783.1.
- H2O + L-Lactaldehyde + NAD+ -> 2 H+ + L-Lactate + NADH in the cytosol. Lactaldehyde dehydrogenase (EC 1.2.1.22), encoded by WP_093914399.1 or WP_093916548.1.
- H+ + L-Lactaldehyde + NADH <-> (S)-Propane-1,2-diol + NAD+ in the cytosol. Lacaldehyde reductase (S-propane-1,2-diol forming) (EC 1.1.1.77), encoded by WP_093914585.1 or WP_093915310.1.
- Maltoheptaose + Phosphate <-> D-Glucose 1-phosphate + Maltohexaose in the cytosol. Maltodextrin phosphorylase (maltoheptaose) (EC 2.4.1.1), no gene assigned.
- Maltopentaose + Phosphate <-> D-Glucose 1-phosphate + Maltotetraose in the cytosol. Maltodextrin phosphorylase (maltopentaose) (EC 2.4.1.1), no gene assigned.
- Maltohexaose + Phosphate <-> D-Glucose 1-phosphate + Maltopentaose in the cytosol. Maltodextrin phosphorylase (maltohexaose) (EC 2.4.1.1), no gene assigned.
- H2O + Maltotetraose -> D-Glucose + Maltotriose in the cytosol. Maltodextrin glucosidase (maltotetraose), no gene assigned.
- D-Glucose <-> D-Fructose in the cytosol. Xylose isomerase (EC 5.3.1.5), encoded by WP_093916254.1.
- ATP + D-Fructose -> ADP + D-Fructose 6-phosphate + H+ in the cytosol. Hexokinase (D-fructose:ATP) (EC 2.7.1.4), encoded by WP_093916334.1.
- H2O + Maltotriose -> D-Glucose + Maltose in the cytosol. Maltodextrin glucosidase (maltotriose) (EC 3.2.1.20), no gene assigned.
- Trehalose <-> Maltose in the cytosol. Maltose trehalose isomerase (EC 5.4.99.16), encoded by WP_093917400.1.
- Succinyl-CoA -> (S)-Methylmalonyl-CoA in the cytosol. Methylmalonyl-CoA mutase, encoded by WP_093914465.1.
- H+ + (S)-Methylmalonyl-CoA -> CO2 + Propanoyl-CoA in the cytosol. Methylmalonyl-CoA decarboxylase (EC 4.1.1.9), no gene assigned.
- (R)-Methylmalonyl-CoA <-> (S)-Methylmalonyl-CoA in the cytosol. Methylmalonyl-CoA epimerase (EC 5.1.99.1), encoded by WP_093916336.1 or WP_093916674.1.
- Succinyl-CoA -> (R)-Methylmalonyl-CoA in the cytosol. Methylmalonyl-CoA mutase (EC 5.4.99.2), encoded by WP_093914465.1.
- D-Mannonate -> 2-Dehydro-3-deoxy-D-gluconate + H2O in the cytosol. D-mannonate hydrolyase (EC 4.2.1.8), encoded by WP_093914584.1.
- 2-Phosphoglycolate + H2O -> Glycolate + Phosphate in the cytosol. Phosphoglycolate phosphatase (EC 3.1.3.18), encoded by WP_093914523.1 or WP_093915623.1 or WP_093915943.1.
- Glycolate + Ubiquinone-8 -> Glyoxylate + Ubiquinol-8 in the cytosol. Glycolate oxidase, encoded by (WP_093917186.1 and WP_093917187.1) or (WP_093917185.1 and WP_093917186.1 and WP_093917187.1).
- Glycolate + Menaquinone 8 -> Glyoxylate + Menaquinol 8 in the cytosol. Glycolate oxidase, encoded by (WP_093917186.1 and WP_093917187.1) or (WP_093917185.1 and WP_093917186.1 and WP_093917187.1).
- 2-Demethylmenaquinone 8 + Glycolate -> 2-Demethylmenaquinol 8 + Glyoxylate in the cytosol. Glycolate oxidase, encoded by (WP_093917186.1 and WP_093917187.1) or (WP_093917185.1 and WP_093917186.1 and WP_093917187.1).
- UDPglucose <-> UDPgalactose in the cytosol. UDPglucose 4-epimerase (EC 5.1.3.2), encoded by WP_093914658.1 or WP_093915955.1 or WP_093916192.1.
- H2O + Uridine -> D-Ribose + Uracil in the cytosol. Uridine hydrolase (EC 3.2.2.3), encoded by WP_093915026.1.
- D-Xylose <-> D-Xylulose in the cytosol. Xylose isomerase (EC 5.3.1.5), encoded by WP_093916254.1.
- ATP + D-Xylulose -> ADP + H+ + D-Xylulose 5-phosphate in the cytosol. Xylulokinase (EC 2.7.1.17), encoded by WP_093916253.1.
- Gamma-glutamyl-gamma-butyraldehyde + H2O + NADP+ <-> Gamma-glutamyl-gamma aminobutyric acid + 2 H+ + NADPH in the cytosol. Gamma-glutamyl-gamma aminobutyric acid dehydrogenase (EC 1.2.1.-), encoded by WP_093916108.1.
- Gamma-glutamyl-gamma aminobutyric acid + H2O -> 4-Aminobutanoate + L-Glutamate in the cytosol. Gamma-glutamyl-gamma-aminobutyric acid hydrolase (EC 3.5.1.94), encoded by WP_093915919.1.
- ATP + L-Glutamate + Putrescine -> ADP + Gamma-glutamyl-putrescine + H+ + Phosphate in the cytosol. Gamma glutamyl putrescine synthase (EC 6.3.1.11), encoded by WP_093914507.1.
- Gamma-glutamyl-putrescine + H2O + O2 -> Gamma-glutamyl-gamma-butyraldehyde + Hydrogen peroxide + Ammonium in the cytosol. Gamma glutamyl putrescine oxidase, encoded by WP_093915344.1.

Genes: WP_093915575.1, WP_093914698.1, WP_093916182.1, WP_093915832.1, WP_093916747.1, WP_093914585.1, WP_093916105.1, WP_093914399.1, WP_093915310.1, WP_093915669.1, WP_093916108.1, WP_093916548.1, WP_093915814.1, WP_093916606.1, WP_093917382.1, WP_093914647.1, WP_093916867.1, WP_093914977.1, WP_093915010.1, WP_093915150.1, WP_093915349.1, WP_093917685.1, WP_093915026.1, WP_093914574.1, WP_093917534.1, WP_093916475.1, WP_093916295.1, WP_093916549.1, WP_093916486.1, WP_093916246.1, WP_093915919.1, WP_093915344.1, WP_093914507.1, WP_093917186.1, WP_093917187.1, WP_093917185.1, WP_093914586.1, WP_093914576.1, WP_093916334.1, WP_093916443.1, WP_093914568.1, WP_093916359.1, WP_093916693.1, WP_093916904.1, WP_093915783.1, WP_093914583.1, WP_093916577.1, WP_093917357.1, WP_093915827.1, WP_093916336.1, WP_093916674.1, WP_093914465.1, WP_093914584.1, WP_093917400.1, WP_093916179.1, WP_093916019.1, WP_093917348.1, WP_093916467.1, WP_093916573.1, WP_093914523.1, WP_093915623.1, WP_093915943.1, WP_093916938.1, WP_093917136.1, WP_093914597.1, WP_093915591.1, WP_093917149.1, WP_093915018.1, WP_093915297.1, WP_093917073.1, WP_093914658.1, WP_093915955.1, WP_093916192.1, WP_093916254.1, WP_093916253.1